Organism: Methylobacterium nodulans ORS 2060. Proteins placed by automatic annotation (unreviewed entries).

Member: cytochrome-c oxidase (EC 7.1.1.9). Genes: Mnod_0261 (B8I9Q2), Mnod_2348 (B8IBA8), Mnod_2359 (B8IBB9), Mnod_2111 (B8IK63)
  4 Fe(II)-[cytochrome c] + O2 + 8 H(+)(in) = 4 Fe(III)-[cytochrome c] + 2 H2O + 4 H(+)(out) [RHEA:11436]
Other members. Genes: Mnod_2114 (B8IL80)

Pathway: oxidative phosphorylation (energy metabolism) in Methylobacterium nodulans ORS 2060.
